guanosine deoxyribonucleotides de novo biosynthesis I

Organism: Catharanthus roseus
Source: CroseusCyc enzyme list, placed on PMN pathways by enzyme name (computationally predicted pathway/genome database)

Steps:
1. GDP + a reduced thioredoxin => dGDP + an oxidized thioredoxin + H2O (EC 1.17.4.1; GDPREDUCT-RXN)
   enzyme: ribonucleoside-diphosphate reductase, encoded by CRO_117329, CRO_134126, CRO_118099, CRO_107043, CRO_128783, CRO_102235, CRO_102236, CRO_102237, CRO_102238, CRO_102239, CRO_102240, CRO_102241
2. ATP + dGDP => ADP + dGTP (EC 2.7.4.6; DGDPKIN-RXN)
   no enzyme is linked to this step in the database

Genes (12): CRO_117329, CRO_134126, CRO_118099, CRO_107043, CRO_128783, CRO_102235, CRO_102236, CRO_102237, CRO_102238, CRO_102239, CRO_102240, CRO_102241

Identifier: PWY-7226
Pathway class: Guanosine Deoxyribonucleotide De Novo Biosynthesis
Part of: superpathway of purine nucleotides de novo biosynthesis I; superpathway of guanosine nucleotides de novo biosynthesis I
Linked pathways: GDP -> guanosine ribonucleotides de novo biosynthesis
Evidence in the reference record: experimental

Summary (from the reference record of this pathway):
Once the ribonucleoside GDP is formed (see guanosine ribonucleotides de novo biosynthesis), it can be reduced to the deoxy form dGDP by the enzyme ribonucleoside diphosphate reductase. This enzyme can only accept ribonucleoside diphosphates, and are inacative with the mono- or triphosphate forms. dGDP is phosphorylated to the DNA precursor dGTP by the broad-substrate range nucleoside diphosphate kinase. This pathway is universal, and is found in archaea, bacteria, plants, fungi and animals.
